Ubiquinone biosynthesis in Agrobacterium tumefaciens

Class: Cofactor biosynthesis. Proteins placed by automatic annotation (unreviewed entries).

Member: 4-hydroxybenzoate polyprenyltransferase (EC 2.5.1.39). Genes: ubiA (RU07_13360, A0A0D0J7G5)
  all-trans-octaprenyl diphosphate + 4-hydroxybenzoate = 4-hydroxy-3-(all-trans-octaprenyl)benzoate + diphosphate [RHEA:27782]
Member: 2-methoxy-6-polyprenyl-1,4-benzoquinol methylase (EC 2.1.1.201); demethylmenaquinone methyltransferase (EC 2.1.1.163). Genes: ubiE (RU07_03425, A0A0D0KX98)
  a 2-methoxy-6-(all-trans-polyprenyl)benzene-1,4-diol + S-adenosyl-L-methionine = a 5-methoxy-2-methyl-3-(all-trans-polyprenyl)benzene-1,4-diol + S-adenosyl-L-homocysteine + H(+) [RHEA:28286]
  a 2-demethylmenaquinol + S-adenosyl-L-methionine = a menaquinol + S-adenosyl-L-homocysteine + H(+) [RHEA:42640]
Member: 3-demethylubiquinol 3-O-methyltransferase (EC 2.1.1.64); 2-polyprenyl-6-hydroxyphenol methylase (EC 2.1.1.222). Genes: ubiG (RU07_06255, A0A0D0K555)
  a 3-demethylubiquinol + S-adenosyl-L-methionine = a ubiquinol + S-adenosyl-L-homocysteine + H(+) [RHEA:44380]
  a 3-(all-trans-polyprenyl)benzene-1,2-diol + S-adenosyl-L-methionine = a 2-methoxy-6-(all-trans-polyprenyl)phenol + S-adenosyl-L-homocysteine + H(+) [RHEA:31411]
Other members. Genes: RU07_17960 (A0A0D0KPA7), RU07_03420 (A0A0D0L4E9), RU07_00245 (A0A0D0L7S9)
